One subsystem of AGORA2 Clostridiales incertae sedis nov ERR2221283, a genome-scale metabolic model of Clostridiales incertae sedis nov ERR2221283, version 2.01: 17 reactions and 1 gene.

1. S-adenosylmethione:2-demthylmenaquinone methyltransferase (menaquinone 8)
   2-Demethylmenaquinone 8 + S-Adenosyl-L-methionine -> S-Adenosyl-L-homocysteine + H+ + Menaquinone 8  (cytosol)

2. Chorismate pyruvate lyase, EC 4.1.3.40
   chorismate -> 4-hydroxybenzoate + Pyruvate  (cytosol)
   MetaNetX MNXR1161

3. Hydroxybenzoate octaprenyltransferase, EC 2.5.1.39
   4-hydroxybenzoate + all-trans-Octaprenyl diphosphate -> 3-Octaprenyl-4-hydroxybenzoate + Diphosphate  (cytosol)
   MetaNetX MNXR55621

4. Octaprenyl-hydroxybenzoate decarboxylase, EC 4.1.1.-
   3-Octaprenyl-4-hydroxybenzoate + H+ -> 2-Octaprenylphenol + CO2  (cytosol)
   MetaNetX MNXR3978

5. 2-Octaprenylphenol hydroxylase (anaerobic)
   2-Octaprenylphenol + 2 ATP + 3 H2O + NAD+ -> 2-Octaprenyl-6-hydroxyphenol + 2 ADP + 3 H+ + NADH + 2 phosphate  (cytosol)
   MetaNetX MNXR3981

6. 2-octaprenyl-6-hydroxyphenol methylase, EC 2.1.1.222, 2.1.1.64
   2-Octaprenyl-6-hydroxyphenol + S-Adenosyl-L-methionine -> 2-Octaprenyl-6-methoxyphenol + S-Adenosyl-L-homocysteine + H+  (cytosol)
   MetaNetX MNXR3953

7. 2-octaprenyl-6-methoxyphenol hydroxylase (anaerobic), EC 1.14.13.-
   2-Octaprenyl-6-methoxyphenol + 2 ATP + 3 H2O + NAD+ -> 2-Octaprenyl-6-methoxy-1,4-benzoquinol + 2 ADP + 3 H+ + NADH + 2 phosphate  (cytosol)

8. 2-Octaprenyl-6-methoxy-benzoquinol methylase, EC 2.1.1.201
   2-Octaprenyl-6-methoxy-1,4-benzoquinol + S-Adenosyl-L-methionine -> 2-Octaprenyl-3-methyl-6-methoxy- 1,4-benzoquinol + S-Adenosyl-L-homocysteine + H+  (cytosol)
   MetaNetX MNXR69584

9. 2-Octaprenyl-3-methyl-6-methoxy-1,4-benzoquinol hydroxylase (anaerobic), EC 1.14.13.-
   2-Octaprenyl-3-methyl-6-methoxy- 1,4-benzoquinol + 2 ATP + 3 H2O + NAD+ -> 2-Octaprenyl-3-methyl-5-hydroxy-6-methoxy-1,4-benzoquinol + 2 ADP + 3 H+ + NADH + 2 phosphate  (cytosol)
   MetaNetX MNXR69587

10. 3-Dimethylubiquinonol 3-methyltransferase, EC 2.1.1.64
   2-Octaprenyl-3-methyl-5-hydroxy-6-methoxy-1,4-benzoquinol + S-Adenosyl-L-methionine -> S-Adenosyl-L-homocysteine + H+ + Ubiquinol-8  (cytosol)
   MetaNetX MNXR1632

11. 2 succinyl 6 hydroxy 2 4 cyclohexadiene 1 carboxylate synthase, EC 4.2.99.20, 2.2.1.9
   2-Oxoglutarate + H+ + Isochorismate <-> 2-Succinyl-6-hydroxy-2,4-cyclohexadiene-1-carboxylate + CO2 + Pyruvate  (cytosol)
   MetaNetX MNXR27537

12. O-succinylbenzoate-CoA synthase, EC 4.2.1.-
   2-Succinyl-6-hydroxy-2,4-cyclohexadiene-1-carboxylate -> H2O + o-Succinylbenzoate  (cytosol)
   MetaNetX MNXR4945

13. o-succinylbenzoate-CoA ligase, EC 6.2.1.26
   ATP + CoA + o-Succinylbenzoate -> AMP + Diphosphate + O-Succinylbenzoyl-CoA  (cytosol)
   MetaNetX MNXR4944

14. 1,4-dihydroxy-2-naphthoyl-CoA synthase
   H+ + O-Succinylbenzoyl-CoA -> 1,4-Dihydroxy-2-naphthoyl-CoA + H2O  (cytosol)
   Genes: Clostridiales_incertae_sedis_nov_ERR2221283.RAST.CDS.637

15. naphthoate synthase, EC 4.1.3.36
   O-Succinylbenzoyl-CoA -> CoA + 1,4-Dihydroxy-2-naphthoate  (cytosol)
   Genes: Clostridiales_incertae_sedis_nov_ERR2221283.RAST.CDS.637
   MetaNetX MNXR3857

16. 1,4-dihydroxy-2-naphthoate octaprenyltransferase, EC 2.5.1.74
   1,4-Dihydroxy-2-naphthoate + H+ + all-trans-Octaprenyl diphosphate -> 2-Demethylmenaquinol 8 + CO2 + Diphosphate  (cytosol)
   MetaNetX MNXR55224

17. isochorismate synthase, EC 5.4.99.6
   chorismate <-> Isochorismate  (cytosol)
   MetaNetX MNXR3070

Subsystem: Ubiquinone and other terpenoid-quinone biosynthesis